Carbohydrate-active enzymes of one genome, by CAZy family (locus or protein name [GenBank protein]).
Glycoside Hydrolases (GH) in 3 proteins; GlycosylTransferases (GT) in 21 proteins; Carbohydrate Esterases (CE) in 1 proteins; Carbohydrate-Binding Modules (CBM) in 2 proteins

GH3 (1): MCEHALHM7_00418 [CAN1498099.1]
GH23+CBM50 (1): MCEHALHM7_00801 [CAN1510746.1]
GH102 (1): MCEHALHM7_01331 [CAN1528004.1]
GT2 (4): MCEHALHM7_00881 [CAN1513310.1]; MCEHALHM7_00713 [CAN1507835.1]; MCEHALHM7_00875 [CAN1513103.1]; MCEHALHM7_00924 [CAN1514769.1]
GT4 (4): MCEHALHM7_01009 [CAN1517391.1]; MCEHALHM7_01003 [CAN1517211.1]; MCEHALHM7_00869 [CAN1512899.1]; MCEHALHM7_00870 (fragment) [CAN1512933.1]
GT4+GT4 (1): MCEHALHM7_00730 [CAN1508362.1]
GT9 (3): MCEHALHM7_01043 [CAN1518516.1]; MCEHALHM7_00939 (fragment) [CAN1515250.1]; MCEHALHM7_01039 [CAN1518403.1]
GT19 (1): MCEHALHM7_00746 [CAN1508912.1]
GT28 (1): MCEHALHM7_01173 [CAN1522757.1]
GT30 (1): MCEHALHM7_01342 [CAN1528351.1]
GT41 (1): MCEHALHM7_00781 [CAN1510060.1]
GT51 (2): MCEHALHM7_01282 [CAN1526453.1]; MCEHALHM7_01269 [CAN1526007.1]
GT104 (1): MCEHALHM7_00652 [CAN1505798.1]
GT119 (2): MCEHALHM7_01174 [CAN1522793.1]; MCEHALHM7_01305 [CAN1527213.1]
CE11 (1): MCEHALHM7_01166 [CAN1522514.1]
CBM50 (1): MCEHALHM7_00424 [CAN1498295.1]

The entry described above is Methylophilaceae bacterium isolate HalH-M7.